Linear furanocoumarin biosynthesis

Organism: Phaseolus vulgaris
Source: Plant Reactome R-PVU-1119353; GO: coumarin biosynthetic process (GO:0009805)

Inferred computationally, by protein orthology, from the curated rice pathway; names of forms and residue numbers follow that pathway's proteins.

Part of: Secondary metabolism

Steps:

Step 1: umbelliferone+dimethylallyl-PP->demethylsuberosin+diphosphate
Equation: umbelliferone + DMAPP → demethylsuberosin + PPi
Compartment: cytosol
Catalyst: Prenyltransferase, prenyltransferase activity (EC 2.5.1)
Where:
  DMAPP = prenyl diphosphate
  Prenyltransferase = any of PPT1, Homologues of TRAF-type zinc finger family protein (LOC_OS12G08070.1), PHAVU_001G200100g, PHAVU_009G192700g
  Homologues of TRAF-type zinc finger family protein (LOC_OS12G08070.1) = any of LOC137830678, PHAVU_001G200100g

Participating genes (4): LOC137830678, PHAVU_001G200100g, PHAVU_009G192700g, PPT1